A KEGG organism pathway
Organism: Candidatus Sulfurimonas marisnigri (Prokaryotes > Bacteria > Campylobacterota > Sulfurimonas)
Projected from a reference pathway through KEGG orthologs, so not all of it need apply to this organism.

Reactions:
  UDP-N-acetyl-alpha-D-glucosamine => UDP-N-acetyl-3-(1-carboxyvinyl)-D-glucosamine. Phosphoenolpyruvate + UDP-N-acetyl-alpha-D-glucosamine <=> UDP-N-acetyl-3-(1-carboxyvinyl)-D-glucosamine + Orthophosphate (R00660, EC 2.5.1.7). Catalysed by UDP-N-acetylglucosamine 1-carboxyvinyltransferase: murA (HUE87_02845).
  UDP-N-acetyl-3-(1-carboxyvinyl)-D-glucosamine => UDP-N-acetylmuramate. UDP-N-acetylmuramate + NAD+ <=> UDP-N-acetyl-3-(1-carboxyvinyl)-D-glucosamine + NADH + H+ (R03191, EC 1.3.1.98). Catalysed by UDP-N-acetylmuramate dehydrogenase: HUE87_12100.
  UDP-N-acetylmuramate => UDP-N-acetylmuramoyl-L-alanine. ATP + UDP-N-acetylmuramate + L-Alanine <=> ADP + Orthophosphate + UDP-N-acetylmuramoyl-L-alanine (R03193, EC 6.3.2.8). Catalysed by UDP-N-acetylmuramate--alanine ligase: HUE87_04600.
  UDP-N-acetylmuramoyl-L-alanine => UDP-N-acetylmuramoyl-L-alanyl-D-glutamate. ATP + UDP-N-acetylmuramoyl-L-alanine + D-Glutamate <=> ADP + Orthophosphate + UDP-N-acetylmuramoyl-L-alanyl-D-glutamate (R02783, EC 6.3.2.9). Catalysed by UDP-N-acetylmuramoylalanine--D-glutamate ligase: HUE87_10025.
  UDP-N-acetylmuramoyl-L-alanyl-gamma-D-glutamyl-L-lysine + D-Alanyl-D-alanine => UDPMurNAc(oyl-L-Ala-D-gamma-Glu-L-Lys-D-Ala-D-Ala). ATP + UDP-N-acetylmuramoyl-L-alanyl-gamma-D-glutamyl-L-lysine + D-Alanyl-D-alanine <=> ADP + Orthophosphate + UDPMurNAc(oyl-L-Ala-D-gamma-Glu-L-Lys-D-Ala-D-Ala) (R04573, EC 6.3.2.10). Catalysed by UDP-N-acetylmuramoyl-tripeptide--D-alanyl-D-alanine ligase: HUE87_07310.
  UDPMurNAc(oyl-L-Ala-D-gamma-Glu-L-Lys-D-Ala-D-Ala) + di-trans,poly-cis-Undecaprenyl phosphate => MurAc(oyl-L-Ala-D-gamma-Glu-L-Lys-D-Ala-D-Ala)-diphospho-undecaprenol. UDPMurNAc(oyl-L-Ala-D-gamma-Glu-L-Lys-D-Ala-D-Ala) + di-trans,poly-cis-Undecaprenyl phosphate <=> UMP + MurAc(oyl-L-Ala-D-gamma-Glu-L-Lys-D-Ala-D-Ala)-diphospho-undecaprenol (R05629, EC 2.7.8.13). Catalysed by phospho-N-acetylmuramoyl-pentapeptide-transferase: HUE87_10020.
  MurAc(oyl-L-Ala-D-gamma-Glu-L-Lys-D-Ala-D-Ala)-diphospho-undecaprenol => Undecaprenyl-diphospho-N-acetylmuramoyl-(N-acetylglucosamine)-L-alanyl-gamma-D-glutamyl-L-lysyl-D-alanyl-D-alanine. MurAc(oyl-L-Ala-D-gamma-Glu-L-Lys-D-Ala-D-Ala)-diphospho-undecaprenol + UDP-N-acetyl-alpha-D-glucosamine <=> Undecaprenyl-diphospho-N-acetylmuramoyl-(N-acetylglucosamine)-L-alanyl-gamma-D-glutamyl-L-lysyl-D-alanyl-D-alanine + UDP (R05662, EC 2.4.1.227). Catalysed by UDP-N-acetylglucosamine--N-acetylmuramyl-(pentapeptide) pyrophosphoryl-undecaprenol N-acetylglucosamine transferase: murG (HUE87_10795).
  UDP-N-acetylmuramoyl-L-alanyl-D-glutamate => UDP-N-acetylmuramoyl-L-alanyl-gamma-D-glutamyl-meso-2,6-diaminopimelate. ATP + UDP-N-acetylmuramoyl-L-alanyl-D-glutamate + meso-2,6-Diaminoheptanedioate <=> ADP + Orthophosphate + UDP-N-acetylmuramoyl-L-alanyl-gamma-D-glutamyl-meso-2,6-diaminopimelate (R02788, EC 6.3.2.13). Catalysed by UDP-N-acetylmuramoyl-L-alanyl-D-glutamate--2,6-diaminopimelate ligase: HUE87_01365.
  UDP-N-acetylmuramoyl-L-alanyl-gamma-D-glutamyl-meso-2,6-diaminopimelate + D-Alanyl-D-alanine => UDP-N-acetylmuramoyl-L-alanyl-D-glutamyl-6-carboxy-L-lysyl-D-alanyl-D-alanine. ATP + UDP-N-acetylmuramoyl-L-alanyl-gamma-D-glutamyl-meso-2,6-diaminopimelate + D-Alanyl-D-alanine <=> ADP + Orthophosphate + UDP-N-acetylmuramoyl-L-alanyl-D-glutamyl-6-carboxy-L-lysyl-D-alanyl-D-alanine (R04617, EC 6.3.2.10). Catalysed by UDP-N-acetylmuramoyl-tripeptide--D-alanyl-D-alanine ligase: HUE87_07310.
  UDP-N-acetylmuramoyl-L-alanyl-D-glutamyl-6-carboxy-L-lysyl-D-alanyl-D-alanine + di-trans,poly-cis-Undecaprenyl phosphate => Undecaprenyl-diphospho-N-acetylmuramoyl-L-alanyl-D-glutamyl-meso-2,6-diaminopimeloyl-D-alanyl-D-alanine. UDP-N-acetylmuramoyl-L-alanyl-D-glutamyl-6-carboxy-L-lysyl-D-alanyl-D-alanine + di-trans,poly-cis-Undecaprenyl phosphate <=> UMP + Undecaprenyl-diphospho-N-acetylmuramoyl-L-alanyl-D-glutamyl-meso-2,6-diaminopimeloyl-D-alanyl-D-alanine (R05630, EC 2.7.8.13). Catalysed by phospho-N-acetylmuramoyl-pentapeptide-transferase: HUE87_10020.
  Undecaprenyl-diphospho-N-acetylmuramoyl-L-alanyl-D-glutamyl-meso-2,6-diaminopimeloyl-D-alanyl-D-alanine => Undecaprenyl-diphospho-N-acetylmuramoyl-(N-acetylglucosamine)-L-alanyl-D-glutamyl-meso-2,6-diaminopimeloyl-D-alanyl-D-alanine. Undecaprenyl-diphospho-N-acetylmuramoyl-L-alanyl-D-glutamyl-meso-2,6-diaminopimeloyl-D-alanyl-D-alanine + UDP-N-acetyl-alpha-D-glucosamine <=> Undecaprenyl-diphospho-N-acetylmuramoyl-(N-acetylglucosamine)-L-alanyl-D-glutamyl-meso-2,6-diaminopimeloyl-D-alanyl-D-alanine + UDP (R05032, EC 2.4.1.227). Catalysed by UDP-N-acetylglucosamine--N-acetylmuramyl-(pentapeptide) pyrophosphoryl-undecaprenol N-acetylglucosamine transferase: murG.
  UDP-N-acetyl-3-(1-carboxyvinyl)-D-glucosamine => UDP-N-acetylmuramate. UDP-N-acetylmuramate + NADP+ <=> UDP-N-acetyl-3-(1-carboxyvinyl)-D-glucosamine + NADPH + H+ (R03192, EC 1.3.1.98). Catalysed by UDP-N-acetylmuramate dehydrogenase: HUE87_12100.
  D-Alanine <=> D-Alanyl-D-alanine. ATP + 2 D-Alanine <=> ADP + Orthophosphate + D-Alanyl-D-alanine (R01150, EC 6.3.2.4). Catalysed by D-alanine-D-alanine ligase: HUE87_05800, HUE87_07320.
  trans,trans-Farnesyl diphosphate => di-trans,poly-cis-Undecaprenyl diphosphate. trans,trans-Farnesyl diphosphate + 8 Isopentenyl diphosphate <=> di-trans,poly-cis-Undecaprenyl diphosphate + 8 Diphosphate (R06447, EC 2.5.1.31). Catalysed by undecaprenyl diphosphate synthase: HUE87_05855.
  di-trans,poly-cis-Undecaprenyl diphosphate => di-trans,poly-cis-Undecaprenyl phosphate. di-trans,poly-cis-Undecaprenyl diphosphate + H2O <=> di-trans,poly-cis-Undecaprenyl phosphate + Orthophosphate (R05627, EC 3.6.1.27). Catalysed by undecaprenyl-diphosphatase: HUE87_11645.

Other genes on the map:
  HUE87_11190: PBP1A family penicillin-binding protein [K05366; EC 2.4.99.28, 3.4.16.4]
  mrdA (HUE87_06535): penicillin-binding protein 2 [K05515; EC 3.4.16.4]
  HUE87_01575: penicillin-binding protein 2 [K03587; EC 3.4.16.4]
  HUE87_04810: D-alanyl-D-alanine carboxypeptidase [K07258; EC 3.4.16.4]

This pathway is Peptidoglycan biosynthesis - Candidatus Sulfurimonas marisnigri.
KEGG pathway smas00550
Class: Metabolism > Glycan biosynthesis and metabolism

Peptidoglycan is a macromolecule made of long aminosugar strands cross-linked by short peptides. It forms the cell wall in bacteria surrounding the cytoplasmic membrane. The glycan strands are typically comprised of repeating N-acetylglucosamine (GlcNAc) and N-acetylmuramic acid (MurNAc) disaccharides. Each MurNAc is linked to a peptide of three to five amino acid residues. Disaccharide subunits are first assembled on the cytoplasmic side of the bacterial membrane on a polyisoprenoid anchor (lipid I and II). Polymerization of disaccharide subunits by transglycosylases and cross-linking of glycan strands by transpeptidases occur on the other side of the membrane. Bacterial cell wall biosynthesis inhibitors form a major class of antibiotics.
